Coenzyme metabolism > iron-sulfur cluster assembly machinery > cytosolic CIA system > transfer phase > assembly factor (NAR1)
Lolium perenne, MapMan bin assignment (PLAZA 5.0)

Identifier: 7.11.3.2.4
Parent bin: Coenzyme metabolism > iron-sulfur cluster assembly machinery > cytosolic CIA system > transfer phase

Genes assigned to this bin (1):
- V3.Lp_chr4_0G5448
